Gluconeogenesis in Ophiocordyceps unilateralis

Class: Carbohydrate biosynthesis. Proteins placed by automatic annotation (unreviewed entries).

Member: triose-phosphate isomerase (EC 5.3.1.1). Genes: XA68_17025 (A0A2A9P4M2), XA68_13660 (A0A2A9PB72)
  D-glyceraldehyde 3-phosphate = dihydroxyacetone phosphate [RHEA:18585]
Member: phosphoenolpyruvate carboxykinase (ATP) (EC 4.1.1.49). Genes: XA68_16395 (A0A2A9P5R6)
  oxaloacetate + ATP = phosphoenolpyruvate + ADP + CO2 [RHEA:18617]
Member: pyruvate carboxylase (EC 6.4.1.1). Genes: XA68_12021 (A0A2A9PEE5)
  hydrogencarbonate + pyruvate + ATP = oxaloacetate + ADP + phosphate + H(+) [RHEA:20844]
